Organism: Xiphophorus maculatus. Proteins placed by automatic annotation (unreviewed entries).

Sub-pathway: 5-amino-1-(5-phospho-D-ribosyl)imidazole from N(2)-formyl-N(1)-(5-phospho-D-ribosyl)glycinamide
Step 2 of 2: phosphoribosylformylglycinamidine cyclo-ligase (EC 6.3.3.1); phosphoribosylamine--glycine ligase (EC 6.3.4.13); phosphoribosylglycinamide formyltransferase 1 (EC 2.1.2.2). Genes: ENSXMAG00000002877.2 (M3ZKZ8)
  2-formamido-N(1)-(5-O-phospho-beta-D-ribosyl)acetamidine + ATP = 5-amino-1-(5-phospho-beta-D-ribosyl)imidazole + ADP + phosphate + H(+) [RHEA:23032]
  5-phospho-beta-D-ribosylamine + glycine + ATP = N(1)-(5-phospho-beta-D-ribosyl)glycinamide + ADP + phosphate + H(+) [RHEA:17453]
  N(1)-(5-phospho-beta-D-ribosyl)glycinamide + (6R)-10-formyltetrahydrofolate = N(2)-formyl-N(1)-(5-phospho-beta-D-ribosyl)glycinamide + (6S)-5,6,7,8-tetrahydrofolate + H(+) [RHEA:15053]

Sub-pathway: 5-amino-1-(5-phospho-D-ribosyl)imidazole-4-carboxamide from 5-amino-1-(5-phospho-D-ribosyl)imidazole-4-carboxylate
Step 2 of 2: adenylosuccinate lyase (EC 4.3.2.2). Genes: ENSXMAG00000002657.2 (M3ZKC4)
  (2S)-2-[5-amino-1-(5-phospho-beta-D-ribosyl)imidazole-4-carboxamido]succinate = 5-amino-1-(5-phospho-beta-D-ribosyl)imidazole-4-carboxamide + fumarate [RHEA:23920]
  N(6)-(1,2-dicarboxyethyl)-AMP = fumarate + AMP [RHEA:16853]

Sub-pathway: IMP from 5-formamido-1-(5-phospho-D-ribosyl)imidazole-4-carboxamide
Step 1 of 1: IMP cyclohydrolase (EC 3.5.4.10); phosphoribosylaminoimidazolecarboxamide formyltransferase (EC 2.1.2.3). Genes: ENSXMAG00000001870.2 (M3ZI30)
  IMP + H2O = 5-formamido-1-(5-phospho-D-ribosyl)imidazole-4-carboxamide [RHEA:18445]
  (6R)-10-formyltetrahydrofolate + 5-amino-1-(5-phospho-beta-D-ribosyl)imidazole-4-carboxamide = 5-formamido-1-(5-phospho-D-ribosyl)imidazole-4-carboxamide + (6S)-5,6,7,8-tetrahydrofolate [RHEA:22192]
  10-formyldihydrofolate + 5-amino-1-(5-phospho-beta-D-ribosyl)imidazole-4-carboxamide = 5-formamido-1-(5-phospho-D-ribosyl)imidazole-4-carboxamide + 7,8-dihydrofolate [RHEA:59144]

Sub-pathway: N(1)-(5-phospho-D-ribosyl)glycinamide from 5-phospho-alpha-D-ribose 1-diphosphate
Step 1 of 2: amidophosphoribosyltransferase (EC 2.4.2.14). Genes: ENSXMAG00000027208.1 (A0A3B5Q1I3)
  5-phospho-beta-D-ribosylamine + L-glutamate + diphosphate = 5-phospho-alpha-D-ribose 1-diphosphate + L-glutamine + H2O [RHEA:14905]

Not placed at a step:
Other members. Genes: ENSXMAG00000011539.2 (M4AAV8), ENSXMAG00000016822.2 (M4AQW9)

Pathway: IMP biosynthesis via de novo pathway (purine metabolism) in Xiphophorus maculatus.
